FMN biosynthesis in Methyloprofundus sedimenti

Class: Cofactor biosynthesis. Proteins placed by automatic annotation (unreviewed entries).

Sub-pathway: FMN from riboflavin (ATP route)
Step 1 of 1: riboflavin kinase (EC 2.7.1.26); FAD synthase (EC 2.7.7.2). Genes: AU255_09060 (A0A1V8M8Y1)
  riboflavin + ATP = FMN + ADP + H(+) [RHEA:14357]
  FMN + ATP + H(+) = FAD + diphosphate [RHEA:17237]
